MapMan bin: RNA processing > messenger ribonucleoparticle (mRNP) export > TREX/THO mRNP trafficking complex > THO subcomplex > component THOC6
Species: Saccharum spontaneum
Database: MapMan bin assignment (PLAZA 5.0)
Identifier: 16.10.1.1.5
Parent bin: RNA processing > messenger ribonucleoparticle (mRNP) export > TREX/THO mRNP trafficking complex > THO subcomplex

Genes assigned to this bin (5):
Sspon.02G0015940-1A Sspon.02G0015940-1P Sspon.02G0015940-2B Sspon.02G0015940-3C Sspon.02G0015940-4D
